L-histidine biosynthesis in Neurospora tetrasperma FGSC 2508

Class: Amino-acid biosynthesis. Proteins placed by automatic annotation (unreviewed entries).

Sub-pathway: L-histidine from 5-phospho-alpha-D-ribose 1-diphosphate
Step 1 of 9: ATP phosphoribosyltransferase (EC 2.4.2.17). Genes: NEUTE1DRAFT_72781 (F8MYZ4)
  1-(5-phospho-beta-D-ribosyl)-ATP + diphosphate = 5-phospho-alpha-D-ribose 1-diphosphate + ATP [RHEA:18473]
Step 3 of 9: phosphoribosyl-AMP cyclohydrolase (EC 3.5.4.19); phosphoribosyl-ATP diphosphatase (EC 3.6.1.31); histidinol dehydrogenase (EC 1.1.1.23). Genes: NEUTE1DRAFT_150173 (F8N4D7)
  1-(5-phospho-beta-D-ribosyl)-5'-AMP + H2O = 1-(5-phospho-beta-D-ribosyl)-5-[(5-phospho-beta-D-ribosylamino)methylideneamino]imidazole-4-carboxamide [RHEA:20049]
  1-(5-phospho-beta-D-ribosyl)-ATP + H2O = 1-(5-phospho-beta-D-ribosyl)-5'-AMP + diphosphate + H(+) [RHEA:22828]
  L-histidinol + 2 NAD(+) + H2O = L-histidine + 2 NADH + 3 H(+) [RHEA:20641]
Step 4 of 9: 1-(5-phosphoribosyl)-5-[(5-phosphoribosylamino)methylideneamino]imidazole-4-carboxamide isomerase (EC 5.3.1.16). Genes: NEUTE1DRAFT_129689 (F8MMH5)
  1-(5-phospho-beta-D-ribosyl)-5-[(5-phospho-beta-D-ribosylamino)methylideneamino]imidazole-4-carboxamide = 5-[(5-phospho-1-deoxy-D-ribulos-1-ylimino)methylamino]-1-(5-phospho-beta-D-ribosyl)imidazole-4-carboxamide [RHEA:15469]
Step 5 of 9: imidazole glycerol-phosphate synthase (EC 4.3.2.10); glutaminase (EC 3.5.1.2). Genes: NEUTE1DRAFT_74784 (F8MEY6)
  5-[(5-phospho-1-deoxy-D-ribulos-1-ylimino)methylamino]-1-(5-phospho-beta-D-ribosyl)imidazole-4-carboxamide + L-glutamine = D-erythro-1-(imidazol-4-yl)glycerol 3-phosphate + 5-amino-1-(5-phospho-beta-D-ribosyl)imidazole-4-carboxamide + L-glutamate + H(+) [RHEA:24793]
  L-glutamine + H2O = L-glutamate + NH4(+) [RHEA:15889]
Step 6 of 9: imidazoleglycerol-phosphate dehydratase (EC 4.2.1.19). Genes: NEUTE1DRAFT_76217 (F8ME96)
  D-erythro-1-(imidazol-4-yl)glycerol 3-phosphate = 3-(imidazol-4-yl)-2-oxopropyl phosphate + H2O [RHEA:11040]
Step 8 of 9: histidinol-phosphatase (EC 3.1.3.15). Genes: NEUTE1DRAFT_61395 (F8MI17)
  L-histidinol phosphate + H2O = L-histidinol + phosphate [RHEA:14465]
